Organism: Parahoeflea halophila. Proteins placed by automatic annotation (unreviewed entries).

Sub-pathway: L-glutamate 5-semialdehyde from L-glutamate
Step 1 of 2: glutamate 5-kinase (EC 2.7.2.11). Genes: proB (SAMN05877838_1648, A0A286IAW4)
  L-glutamate + ATP = L-glutamyl 5-phosphate + ADP [RHEA:14877]
Step 2 of 2: glutamate-5-semialdehyde dehydrogenase (EC 1.2.1.41). Genes: proA (SAMN05877838_1649, A0A286I9V2)
  L-glutamate 5-semialdehyde + phosphate + NADP(+) = L-glutamyl 5-phosphate + NADPH + H(+) [RHEA:19541]

Sub-pathway: L-proline from L-glutamate 5-semialdehyde
Step 1 of 1: pyrroline-5-carboxylate reductase (EC 1.5.1.2). Genes: proC (SAMN05877838_0973, A0A286I383)
  L-proline + NAD(+) = (S)-1-pyrroline-5-carboxylate + NADH + 2 H(+) [RHEA:14105]
  L-proline + NADP(+) = (S)-1-pyrroline-5-carboxylate + NADPH + 2 H(+) [RHEA:14109]

Pathway: L-proline biosynthesis (amino-acid biosynthesis) in Parahoeflea halophila.
